Pyrimidine degradation in Halococcus dombrowskii H4

Genome GCF_022870485.1 (Euryarchaeota); 6 of 7 orthologous groups present.

- SsuD, Pyrimidine monooxygenase RutA (COG2141; EC 1.14.99.46): MUK72_RS05915 (WP_244704779.1, 344 aa), MUK72_RS06570 (WP_244704992.1, 334 aa), MUK72_RS08875 (WP_244699111.1, 335 aa), MUK72_RS11295 (WP_244700598.1, 326 aa), MUK72_RS11950 (WP_244701046.1, 344 aa), MUK72_RS17320 (WP_244706182.1, 356 aa)
- PncA, Ureidoacrylate amidohydrolase (COG1335; EC 3.5.1.110): MUK72_RS00935 (WP_244702850.1, 190 aa), MUK72_RS02995 (WP_244703791.1, 220 aa)
- RidA, Enamine deaminase RidA (COG0251; EC 3.5.99.10): MUK72_RS01105 (WP_004051938.1, 125 aa), MUK72_RS17715 (WP_244706659.1, 139 aa), MUK72_RS18530 (WP_244707120.1, 131 aa)
- NfnB, Malonic semialdehyde reductase (COG0778; EC 1.1.1.298): MUK72_RS06910 (WP_244705121.1, 210 aa)
- YdfG, 3-hydroxy acid dehydrogenase (COG4221; 1.1.1.298;EC 1.1.1.381): MUK72_RS01860 (WP_244703262.1, 231 aa), MUK72_RS08030 (WP_244698607.1, 244 aa), MUK72_RS08380 (WP_244698824.1, 229 aa)
- UraA, Xanthine/uracil permease (COG2233): MUK72_RS06045 (WP_244704813.1, 454 aa), MUK72_RS06520 (WP_244704984.1, 456 aa), MUK72_RS07830 (WP_244698423.1, 459 aa)
Not found in this genome: RutF (COG1853)
